A KEGG organism pathway
Organism: Rhodoferax lithotrophicus (Prokaryotes > Bacteria > Betaproteobacteria > Rhodoferax)
Genes are placed on KEGG's reference pathway by orthology. The organism may not use every step.
Only part of this genome's gene assignments is listed here.

[Genes]
* MIZ03_0937: DNA-directed RNA polymerase subunit omega [K03060; EC 2.7.7.6]

This pathway is RNA polymerase - Rhodoferax lithotrophicus.
KEGG pathway rlh03020
Class: Genetic Information Processing > Transcription
